Organism: Peronospora effusa. Proteins placed by automatic annotation (unreviewed entries).

Sub-pathway: riboflavin from 2-hydroxy-3-oxobutyl phosphate and 5-amino-6-(D-ribitylamino)uracil
Step 1 of 2: 6,7-dimethyl-8-ribityllumazine synthase (EC 2.5.1.78). Genes: DD238_003160 (A0A3M6VIL9), DD238_008164 (A0A3M6VN05)
  (2S)-2-hydroxy-3-oxobutyl phosphate + 5-amino-6-(D-ribitylamino)uracil = 6,7-dimethyl-8-(1-D-ribityl)lumazine + phosphate + 2 H2O + H(+) [RHEA:26152]

Not placed at a step:
Other members. Genes: DD238_005604 (A0A3M6VDB3), DD238_005612 (A0A3M6VUD1)

Pathway: riboflavin biosynthesis (cofactor biosynthesis) in Peronospora effusa.
